L-methionine biosynthesis via de novo pathway in Leptospira meyeri

Class: Amino-acid biosynthesis. Proteins placed by automatic annotation (unreviewed entries).

Sub-pathway: L-homocysteine from O-succinyl-L-homoserine
Step 1 of 1. Genes: metZ (CLV96_3225, A0A4R8MMV6)
  O-succinyl-L-homoserine + hydrogen sulfide = L-homocysteine + succinate [RHEA:27826]

Sub-pathway: L-homoserine from L-aspartate
Step 1 of 3: aspartate kinase (EC 2.7.2.4). Genes: CLV96_2051 (A0A4R8MZP8)
  L-aspartate + ATP = 4-phospho-L-aspartate + ADP [RHEA:23776]
Step 3 of 3: homoserine dehydrogenase (EC 1.1.1.3). Genes: CLV96_2185 (A0A4R8MUW1)
  L-homoserine + NADP(+) = L-aspartate 4-semialdehyde + NADPH + H(+) [RHEA:15761]

Sub-pathway: L-methionine from L-homocysteine (MetH route)
Step 1 of 1: methionine synthase (EC 2.1.1.13). Genes: CLV96_2916 (A0A4R8MPZ8)
  (6S)-5-methyl-5,6,7,8-tetrahydrofolate + L-homocysteine = (6S)-5,6,7,8-tetrahydrofolate + L-methionine [RHEA:11172]

Sub-pathway: O-acetyl-L-homoserine from L-homoserine
Step 1 of 1: homoserine O-acetyltransferase (EC 2.3.1.31). Genes: metXA (CLV96_0618, A0A4V3HIE8)
  L-homoserine + acetyl-CoA = O-acetyl-L-homoserine + CoA [RHEA:13701]

Not placed at a step:
Other members. Genes: CLV96_2996 (A0A4R8MQ68)
